Organism: Chondrus crispus
Source: MapMan bin assignment (Mercator4 X4, Ensembl Plants 39)

Genes assigned to this bin (1):
- CHC_T00010072001 (Oligosaccharyl transferase subunit DAD1, also called Defender against cell death 1)

MapMan bin: Protein modification > N-linked glycosylation > oligosaccharyl transferase (OST) complex > OST2 component
Identifier: 18.1.5.2
Parent bin: Protein modification > N-linked glycosylation > oligosaccharyl transferase (OST) complex
